5-phospho-alpha-D-ribose 1-diphosphate biosynthesis in Cinara cedri

Class: Metabolic intermediate biosynthesis. Proteins placed by automatic annotation (unreviewed entries).

Sub-pathway: 5-phospho-alpha-D-ribose 1-diphosphate from D-ribose 5-phosphate (route I)
Step 1 of 1: ribose-phosphate diphosphokinase (EC 2.7.6.1). Genes: CINCED_3A006784 (A0A5E4M483)
  D-ribose 5-phosphate + ATP = 5-phospho-alpha-D-ribose 1-diphosphate + AMP + H(+) [RHEA:15609]
